Valine, leucine and isoleucine degradation - Bartonella apis
KEGG pathway bapi00280
Organism: Bartonella apis (Prokaryotes > Bacteria > Alphaproteobacteria > Bartonella)
Derived from the reference map by orthology, which does not show that the pathway is active here.
Class: Metabolism > Amino acid metabolism

Propanoyl-CoA metabolism, propanoyl-CoA => succinyl-CoA (module M00741, partly present):
Step 1: Propanoyl-CoA => (S)-Methylmalonyl-CoA. ATP + Propanoyl-CoA + HCO3- <=> ADP + Orthophosphate + (S)-Methylmalonyl-CoA (R01859, EC 6.4.1.3). Catalysed by acetyl-CoA/propionyl-CoA/long-chain acyl-CoA carboxylase, biotin carboxylase, biotin carboxyl carrier protein: BBC0122_020080.
Step 2: (S)-Methylmalonyl-CoA <=> (R)-Methylmalonyl-CoA. (R)-Methylmalonyl-CoA <=> (S)-Methylmalonyl-CoA (R02765, EC 5.1.99.1). Catalysed by methylmalonyl-CoA/ethylmalonyl-CoA epimerase: BBC0122_000590.
Step 3: (R)-Methylmalonyl-CoA <=> Succinyl-CoA (R00833, EC 5.4.99.2). Catalysed by methylmalonyl-CoA mutase: BBC0122_007450.

Further reactions:
- L-Leucine <=> 4-Methyl-2-oxopentanoate. L-Leucine + 2-Oxoglutarate <=> 4-Methyl-2-oxopentanoate + L-Glutamate (R01090, EC 2.6.1.42). Catalysed by branched-chain amino acid aminotransferase: BBC0122_012300.
- Enzyme N6-(dihydrolipoyl)lysine => Enzyme N6-(lipoyl)lysine. Enzyme N6-(dihydrolipoyl)lysine + NAD+ <=> Enzyme N6-(lipoyl)lysine + NADH + H+ (R07618, EC 1.8.1.4). Catalysed by dihydrolipoyl dehydrogenase: BBC0122_009320, BBC0122_024480.
- 2-Methylacetoacetyl-CoA => Propanoyl-CoA + Acetyl-CoA. Propanoyl-CoA + Acetyl-CoA <=> CoA + 2-Methylacetoacetyl-CoA (R00927, EC 2.3.1.16). Catalysed by acetyl-CoA acyltransferase: BBC0122_004560.
- Acetyl-CoA <=> Acetoacetyl-CoA. 2 Acetyl-CoA <=> CoA + Acetoacetyl-CoA (R00238, EC 2.3.1.16, 2.3.1.9). Catalysed by acetyl-CoA C-acetyltransferase: BBC0122_004560, BBC0122_002380.
- (S)-Methylmalonate semialdehyde => Methylmalonate. (S)-Methylmalonate semialdehyde + NAD+ + H2O <=> Methylmalonate + NADH + H+ (R03869, EC 1.2.1.3). Catalysed by aldehyde dehydrogenase (NAD+): BBC0122_021570.
- L-Valine <=> 3-Methyl-2-oxobutanoic acid. L-Valine + 2-Oxoglutarate <=> 3-Methyl-2-oxobutanoic acid + L-Glutamate (R01214, EC 2.6.1.42). Catalysed by branched-chain amino acid aminotransferase: BBC0122_012300.
- 2-Methyl-3-oxopropanoate => Propanoyl-CoA. 2-Methyl-3-oxopropanoate + CoA + NAD+ <=> Propanoyl-CoA + CO2 + NADH + H+ (R00922, EC 1.2.1.27). Catalysed by malonate-semialdehyde dehydrogenase (acetylating) / methylmalonate-semialdehyde dehydrogenase: BBC0122_003920.
- L-Isoleucine <=> (S)-3-Methyl-2-oxopentanoic acid. L-Isoleucine + 2-Oxoglutarate <=> (S)-3-Methyl-2-oxopentanoic acid + L-Glutamate (R02199, EC 2.6.1.42). Catalysed by branched-chain amino acid aminotransferase: BBC0122_012300.
- L-3-Aminoisobutanoate <=> (S)-Methylmalonate semialdehyde. L-Alanine + (S)-Methylmalonate semialdehyde <=> Pyruvate + L-3-Aminoisobutanoate (R04187, EC 2.6.1.18). Catalysed by beta-alanine--pyruvate transaminase: BBC0122_013220.
- L-3-Aminoisobutanoate <=> (S)-Methylmalonate semialdehyde. L-3-Aminoisobutanoate + 2-Oxoglutarate <=> (S)-Methylmalonate semialdehyde + L-Glutamate (R04188, EC 2.6.1.22). Catalysed by 4-aminobutyrate aminotransferase / (S)-3-amino-2-methylpropionate transaminase / 5-aminovalerate transaminase: BBC0122_004470.
